One subsystem of modelHpoBIGG (hanpo-GEM), a genome-scale metabolic model of Ogataea polymorpha: 198 reactions and 15 genes (part 1 of 2).

1. 4PP-IP5 pyrophosphorylation to 4,5-PP2-IP4, EC 2.7.4.21
   4-diphospho-1D-myo-inositol pentakisphosphate + ATP + 2 H+ => 4,5-bis(diphospho)-1D-myo-inositol tetrakisphosphate + ADP + H2O  (cytoplasm)
   Genes: Hanpo2_17477
   Evidence: PMID 17412958
   Note: Included by getModelFromHomology

2. 5-diphosphoinositol-1,2,3,4,6-pentakisphosphate synthase, EC 2.7.4.21
   ATP + H+ + myo-inositol hexakisphosphate => 5-diphospho-1D-myo-inositol pentakisphosphate + ADP  (cytoplasm)
   Genes: Hanpo2_17477
   Evidence: PMID 11956213
   Note: Included by getModelFromHomology

3. 6PP-IP5 pyrophosphorylation to 5,6-PP2-IP4, EC 2.7.4.21
   6-diphospho-1D-myo-inositol pentakisphosphate + ATP + 2 H+ => 5,6-bis(diphospho)-1D-myo-inositol tetrakisphosphate + ADP + H2O  (cytoplasm)
   Genes: Hanpo2_17477
   Evidence: PMID 17412958
   Note: Included by getModelFromHomology

4. diphosphoinositol-1,3,4,6-tetrakisphosphate synthase, EC 2.7.4.21
   ATP + 5 H+ + myo-inositol 1,3,4,5,6-pentakisphosphate + 2 phosphate => 5,6-bis(diphospho)-1D-myo-inositol tetrakisphosphate + ADP + 2 H2O  (cytoplasm)
   Genes: Hanpo2_17477
   Evidence: PMID 11956213
   Note: Included by getModelFromHomology

5. CDP-diacylglycerol synthase (1-16:0, 2-16:1), ER membrane, EC 2.7.7.41
   H+ + phosphatidate (1-16:0, 2-16:1) + CTP <=> diphosphate + CDP-diacylglycerol (1-16:0, 2-16:1)  (endoplasmic reticulum membrane)
   Genes: Hanpo2_80848
   Evidence: PMID 22345606
   Note: Included by getModelFromHomology

6. PI synthase (1-16:0, 2-16:1), ER membrane, EC 2.7.8.11
   CDP-diacylglycerol (1-16:0, 2-16:1) + myo-inositol => H+ + CMP + 1-phosphatidyl-1D-myo-inositol (1-16:0, 2-16:1)  (endoplasmic reticulum membrane)
   Genes: Hanpo2_80878
   Evidence: PMID 22345606
   Note: Included by getModelFromHomology

7. CDP-diacylglycerol synthase (1-16:1, 2-16:1), ER membrane, EC 2.7.7.41
   H+ + phosphatidate (1-16:1, 2-16:1) + CTP <=> diphosphate + CDP-diacylglycerol (1-16:1, 2-16:1)  (endoplasmic reticulum membrane)
   Genes: Hanpo2_80848
   Evidence: PMID 22345606
   Note: Included by getModelFromHomology

8. PI synthase (1-16:1, 2-16:1), ER membrane, EC 2.7.8.11
   CDP-diacylglycerol (1-16:1, 2-16:1) + myo-inositol => H+ + CMP + 1-phosphatidyl-1D-myo-inositol (1-16:1, 2-16:1)  (endoplasmic reticulum membrane)
   Genes: Hanpo2_80878
   Evidence: PMID 22345606
   Note: Included by getModelFromHomology

9. CDP-diacylglycerol synthase (1-18:0, 2-16:1), ER membrane, EC 2.7.7.41
   H+ + phosphatidate (1-18:0, 2-16:1) + CTP <=> diphosphate + CDP-diacylglycerol (1-18:0, 2-16:1)  (endoplasmic reticulum membrane)
   Genes: Hanpo2_80848
   Evidence: PMID 22345606
   Note: Included by getModelFromHomology

10. PI synthase (1-18:0, 2-16:1), ER membrane, EC 2.7.8.11
   CDP-diacylglycerol (1-18:0, 2-16:1) + myo-inositol => H+ + CMP + 1-phosphatidyl-1D-myo-inositol (1-18:0, 2-16:1)  (endoplasmic reticulum membrane)
   Genes: Hanpo2_80878
   Evidence: PMID 22345606
   Note: Included by getModelFromHomology

11. CDP-diacylglycerol synthase (1-18:1, 2-16:1), ER membrane, EC 2.7.7.41
   H+ + phosphatidate (1-18:1, 2-16:1) + CTP <=> diphosphate + CDP-diacylglycerol (1-18:1, 2-16:1)  (endoplasmic reticulum membrane)
   Genes: Hanpo2_80848
   Evidence: PMID 22345606
   Note: Included by getModelFromHomology

12. PI synthase (1-18:1, 2-16:1), ER membrane, EC 2.7.8.11
   CDP-diacylglycerol (1-18:1, 2-16:1) + myo-inositol => H+ + CMP + 1-phosphatidyl-1D-myo-inositol (1-18:1, 2-16:1)  (endoplasmic reticulum membrane)
   Genes: Hanpo2_80878
   Evidence: PMID 22345606
   Note: Included by getModelFromHomology

13. CDP-diacylglycerol synthase (1-16:0, 2-18:1), ER membrane, EC 2.7.7.41
   H+ + phosphatidate (1-16:0, 2-18:1) + CTP <=> diphosphate + CDP-diacylglycerol (1-16:0, 2-18:1)  (endoplasmic reticulum membrane)
   Genes: Hanpo2_80848
   Evidence: PMID 22345606
   Note: Included by getModelFromHomology

14. PI synthase (1-16:0, 2-18:1), ER membrane, EC 2.7.8.11
   CDP-diacylglycerol (1-16:0, 2-18:1) + myo-inositol => H+ + CMP + 1-phosphatidyl-1D-myo-inositol (1-16:0, 2-18:1)  (endoplasmic reticulum membrane)
   Genes: Hanpo2_80878
   Evidence: PMID 22345606
   Note: Included by getModelFromHomology

15. CDP-diacylglycerol synthase (1-16:1, 2-18:1), ER membrane, EC 2.7.7.41
   H+ + phosphatidate (1-16:1, 2-18:1) + CTP <=> diphosphate + CDP-diacylglycerol (1-16:1, 2-18:1)  (endoplasmic reticulum membrane)
   Genes: Hanpo2_80848
   Evidence: PMID 22345606
   Note: Included by getModelFromHomology

16. PI synthase (1-16:1, 2-18:1), ER membrane, EC 2.7.8.11
   CDP-diacylglycerol (1-16:1, 2-18:1) + myo-inositol => H+ + CMP + 1-phosphatidyl-1D-myo-inositol (1-16:1, 2-18:1)  (endoplasmic reticulum membrane)
   Genes: Hanpo2_80878
   Evidence: PMID 22345606
   Note: Included by getModelFromHomology

17. CDP-diacylglycerol synthase (1-18:0, 2-18:1), ER membrane, EC 2.7.7.41
   H+ + phosphatidate (1-18:0, 2-18:1) + CTP <=> diphosphate + CDP-diacylglycerol (1-18:0, 2-18:1)  (endoplasmic reticulum membrane)
   Genes: Hanpo2_80848
   Evidence: PMID 22345606
   Note: Included by getModelFromHomology

18. PI synthase (1-18:0, 2-18:1), ER membrane, EC 2.7.8.11
   CDP-diacylglycerol (1-18:0, 2-18:1) + myo-inositol => H+ + CMP + 1-phosphatidyl-1D-myo-inositol (1-18:0, 2-18:1)  (endoplasmic reticulum membrane)
   Genes: Hanpo2_80878
   Evidence: PMID 22345606
   Note: Included by getModelFromHomology

19. CDP-diacylglycerol synthase (1-18:1, 2-18:1), ER membrane, EC 2.7.7.41
   H+ + phosphatidate (1-18:1, 2-18:1) + CTP <=> diphosphate + CDP-diacylglycerol (1-18:1, 2-18:1)  (endoplasmic reticulum membrane)
   Genes: Hanpo2_80848
   Evidence: PMID 22345606
   Note: Included by getModelFromHomology

20. PI synthase (1-18:1, 2-18:1), ER membrane, EC 2.7.8.11
   CDP-diacylglycerol (1-18:1, 2-18:1) + myo-inositol => H+ + CMP + 1-phosphatidyl-1D-myo-inositol (1-18:1, 2-18:1)  (endoplasmic reticulum membrane)
   Genes: Hanpo2_80878
   Evidence: PMID 22345606
   Note: Included by getModelFromHomology

21. CDP-diacylglycerol synthase (1-16:0, 2-16:1), mitochondrial membrane, EC 2.7.7.41
   phosphatidate (1-16:0, 2-16:1) + CTP + H+ <=> diphosphate + CDP-diacylglycerol (1-16:0, 2-16:1)  (mitochondrial membrane)
   Genes: Hanpo2_80848
   Evidence: PMID 22345606
   Note: Included by getModelFromHomology

22. CDP-diacylglycerol synthase (1-16:1, 2-16:1), mitochondrial membrane, EC 2.7.7.41
   CTP + H+ + phosphatidate (1-16:1, 2-16:1) <=> diphosphate + CDP-diacylglycerol (1-16:1, 2-16:1)  (mitochondrial membrane)
   Genes: Hanpo2_80848
   Evidence: PMID 22345606
   Note: Included by getModelFromHomology

23. CDP-diacylglycerol synthase (1-18:0, 2-16:1), mitochondrial membrane, EC 2.7.7.41
   CTP + H+ + phosphatidate (1-18:0, 2-16:1) <=> diphosphate + CDP-diacylglycerol (1-18:0, 2-16:1)  (mitochondrial membrane)
   Genes: Hanpo2_80848
   Evidence: PMID 22345606
   Note: Included by getModelFromHomology

24. CDP-diacylglycerol synthase (1-18:1, 2-16:1), mitochondrial membrane, EC 2.7.7.41
   CTP + H+ + phosphatidate (1-18:1, 2-16:1) <=> diphosphate + CDP-diacylglycerol (1-18:1, 2-16:1)  (mitochondrial membrane)
   Genes: Hanpo2_80848
   Evidence: PMID 22345606
   Note: Included by getModelFromHomology

25. CDP-diacylglycerol synthase (1-16:0, 2-18:1), mitochondrial membrane, EC 2.7.7.41
   CTP + H+ + phosphatidate (1-16:0, 2-18:1) <=> diphosphate + CDP-diacylglycerol (1-16:0, 2-18:1)  (mitochondrial membrane)
   Genes: Hanpo2_80848
   Evidence: PMID 22345606
   Note: Included by getModelFromHomology

26. CDP-diacylglycerol synthase (1-16:1, 2-18:1), mitochondrial membrane, EC 2.7.7.41
   CTP + H+ + phosphatidate (1-16:1, 2-18:1) <=> diphosphate + CDP-diacylglycerol (1-16:1, 2-18:1)  (mitochondrial membrane)
   Genes: Hanpo2_80848
   Evidence: PMID 22345606
   Note: Included by getModelFromHomology

27. phosphatidylinositol 4-kinase (1-16:0, 2-16:1), vacuolar membrane, EC 2.7.1.67
   1-phosphatidyl-1D-myo-inositol (1-16:0, 2-16:1) + ATP => H+ + ADP + 1-phosphatidyl-1D-myo-inositol 4-phosphate (1-16:0, 2-16:1)  (vacuolar membrane)
   Genes: Hanpo2_13110
   Evidence: PMID 22345606
   Note: Included by getModelFromHomology

28. phosphatidylinositol 4-kinase (1-16:1, 2-16:1), vacuolar membrane, EC 2.7.1.67
   ATP + 1-phosphatidyl-1D-myo-inositol (1-16:1, 2-16:1) => H+ + ADP + 1-phosphatidyl-1D-myo-inositol 4-phosphate (1-16:1, 2-16:1)  (vacuolar membrane)
   Genes: Hanpo2_13110
   Evidence: PMID 22345606
   Note: Included by getModelFromHomology

29. phosphatidylinositol 4-kinase (1-18:0, 2-16:1), vacuolar membrane, EC 2.7.1.67
   ATP + 1-phosphatidyl-1D-myo-inositol (1-18:0, 2-16:1) => H+ + ADP + 1-phosphatidyl-1D-myo-inositol 4-phosphate (1-18:0, 2-16:1)  (vacuolar membrane)
   Genes: Hanpo2_13110
   Evidence: PMID 22345606
   Note: Included by getModelFromHomology

30. phosphatidylinositol 4-kinase (1-18:1, 2-16:1), vacuolar membrane, EC 2.7.1.67
   ATP + 1-phosphatidyl-1D-myo-inositol (1-18:1, 2-16:1) => H+ + ADP + 1-phosphatidyl-1D-myo-inositol 4-phosphate (1-18:1, 2-16:1)  (vacuolar membrane)
   Genes: Hanpo2_13110
   Evidence: PMID 22345606
   Note: Included by getModelFromHomology

31. phosphatidylinositol 4-kinase (1-16:0, 2-18:1), vacuolar membrane, EC 2.7.1.67
   ATP + 1-phosphatidyl-1D-myo-inositol (1-16:0, 2-18:1) => H+ + ADP + 1-phosphatidyl-1D-myo-inositol 4-phosphate (1-16:0, 2-18:1)  (vacuolar membrane)
   Genes: Hanpo2_13110
   Evidence: PMID 22345606
   Note: Included by getModelFromHomology

32. phosphatidylinositol 4-kinase (1-16:1, 2-18:1), vacuolar membrane, EC 2.7.1.67
   ATP + 1-phosphatidyl-1D-myo-inositol (1-16:1, 2-18:1) => H+ + ADP + 1-phosphatidyl-1D-myo-inositol 4-phosphate (1-16:1, 2-18:1)  (vacuolar membrane)
   Genes: Hanpo2_13110
   Evidence: PMID 22345606
   Note: Included by getModelFromHomology

33. phosphatidylinositol 4-kinase (1-18:0, 2-18:1), vacuolar membrane, EC 2.7.1.67
   ATP + 1-phosphatidyl-1D-myo-inositol (1-18:0, 2-18:1) => H+ + ADP + 1-phosphatidyl-1D-myo-inositol 4-phosphate (1-18:0, 2-18:1)  (vacuolar membrane)
   Genes: Hanpo2_13110
   Evidence: PMID 22345606
   Note: Included by getModelFromHomology

34. phosphatidylinositol 4-kinase (1-18:1, 2-18:1), vacuolar membrane, EC 2.7.1.67
   ATP + 1-phosphatidyl-1D-myo-inositol (1-18:1, 2-18:1) => H+ + ADP + 1-phosphatidyl-1D-myo-inositol 4-phosphate (1-18:1, 2-18:1)  (vacuolar membrane)
   Genes: Hanpo2_13110
   Evidence: PMID 22345606
   Note: Included by getModelFromHomology

35. phosphatidylinositol 4-kinase (1-16:0, 2-16:1), nucleus, EC 2.7.1.67
   ATP + 1-phosphatidyl-1D-myo-inositol (1-16:0, 2-16:1) => ADP + H+ + 1-phosphatidyl-1D-myo-inositol 4-phosphate (1-16:0, 2-16:1)  (nucleus)
   Genes: Hanpo2_15090 or Hanpo2_17481
   Evidence: PMID 22345606
   Note: Included by getModelFromHomology

36. PI 4-P 5-kinase (1-16:0, 2-16:1), nucleus, EC 2.7.1.68
   ATP + 1-phosphatidyl-1D-myo-inositol 4-phosphate (1-16:0, 2-16:1) => ADP + H+ + 1-phosphatidyl-1D-myo-inositol 4,5-bisphosphate (1-16:0, 2-16:1)  (nucleus)
   Genes: Hanpo2_45305
   Evidence: PMID 22345606
   Note: Included by getModelFromHomology

37. PI 4,5-P2 phospholipase C (1-16:0, 2-16:1), nucleus, EC 3.1.4.11
   H2O + 1-phosphatidyl-1D-myo-inositol 4,5-bisphosphate (1-16:0, 2-16:1) => 1D-myo-inositol 1,4,5-trisphosphate + H+ + diglyceride (1-16:0, 2-16:1)  (nucleus)
   Genes: Hanpo2_101240
   Evidence: PMID 17382260
   Note: Included by getModelFromHomology

38. inositol-1,4,5-triphosphate 6-kinase, nucleus, EC 2.7.1.151
   1D-myo-inositol 1,4,5-trisphosphate + ATP + H+ => 1D-myo-inositol 1,4,5,6-tetrakisphosphate + ADP  (nucleus)
   Genes: Hanpo2_15319
   Evidence: PMID 11956213
   Note: Included by getModelFromHomology

39. inositol-1,4,5,6- tetrakisphosphate 3-kinase, nucleus, EC 2.7.1.151
   1D-myo-inositol 1,4,5,6-tetrakisphosphate + ATP + H+ => ADP + myo-inositol 1,3,4,5,6-pentakisphosphate  (nucleus)
   Genes: Hanpo2_15319
   Evidence: PMID 11956213
   Note: Included by getModelFromHomology

40. inositol-1,4,5-trisphosphate 3-kinase, nucleus, EC 2.7.1.151
   1D-myo-inositol 1,4,5-trisphosphate + ATP + H+ => 1D-myo-inositol 1,3,4,5-tetrakisphosphate + ADP  (nucleus)
   Genes: Hanpo2_15319
   Evidence: PMID 11956213
   Note: Included by getModelFromHomology

41. inositol-1,3,4,5-triphosphate 6-kinase, nucleus, EC 2.7.1.151
   1D-myo-inositol 1,3,4,5-tetrakisphosphate + ATP + H+ => ADP + myo-inositol 1,3,4,5,6-pentakisphosphate  (nucleus)
   Genes: Hanpo2_15319
   Evidence: PMID 11956213
   Note: Included by getModelFromHomology

42. phosphatidylinositol 4-kinase (1-16:1, 2-16:1), nucleus, EC 2.7.1.67
   ATP + 1-phosphatidyl-1D-myo-inositol (1-16:1, 2-16:1) => ADP + H+ + 1-phosphatidyl-1D-myo-inositol 4-phosphate (1-16:1, 2-16:1)  (nucleus)
   Genes: Hanpo2_15090 or Hanpo2_17481
   Evidence: PMID 22345606
   Note: Included by getModelFromHomology

43. PI 4-P 5-kinase (1-16:1, 2-16:1), nucleus, EC 2.7.1.68
   ATP + 1-phosphatidyl-1D-myo-inositol 4-phosphate (1-16:1, 2-16:1) => ADP + H+ + 1-phosphatidyl-1D-myo-inositol 4,5-bisphosphate (1-16:1, 2-16:1)  (nucleus)
   Genes: Hanpo2_45305
   Evidence: PMID 22345606
   Note: Included by getModelFromHomology

44. PI 4,5-P2 phospholipase C (1-16:1, 2-16:1), nucleus, EC 3.1.4.11
   H2O + 1-phosphatidyl-1D-myo-inositol 4,5-bisphosphate (1-16:1, 2-16:1) => 1D-myo-inositol 1,4,5-trisphosphate + H+ + diglyceride (1-16:1, 2-16:1)  (nucleus)
   Genes: Hanpo2_101240
   Evidence: PMID 17382260
   Note: Included by getModelFromHomology

45. phosphatidylinositol 4-kinase (1-18:0, 2-16:1), nucleus, EC 2.7.1.67
   ATP + 1-phosphatidyl-1D-myo-inositol (1-18:0, 2-16:1) => ADP + H+ + 1-phosphatidyl-1D-myo-inositol 4-phosphate (1-18:0, 2-16:1)  (nucleus)
   Genes: Hanpo2_15090 or Hanpo2_17481
   Evidence: PMID 22345606
   Note: Included by getModelFromHomology

46. PI 4-P 5-kinase (1-18:0, 2-16:1), nucleus, EC 2.7.1.68
   ATP + 1-phosphatidyl-1D-myo-inositol 4-phosphate (1-18:0, 2-16:1) => ADP + H+ + 1-phosphatidyl-1D-myo-inositol 4,5-bisphosphate (1-18:0, 2-16:1)  (nucleus)
   Genes: Hanpo2_45305
   Evidence: PMID 22345606
   Note: Included by getModelFromHomology

47. PI 4,5-P2 phospholipase C (1-18:0, 2-16:1), nucleus, EC 3.1.4.11
   H2O + 1-phosphatidyl-1D-myo-inositol 4,5-bisphosphate (1-18:0, 2-16:1) => 1D-myo-inositol 1,4,5-trisphosphate + H+ + diglyceride (1-18:0, 2-16:1)  (nucleus)
   Genes: Hanpo2_101240
   Evidence: PMID 17382260
   Note: Included by getModelFromHomology

48. phosphatidylinositol 4-kinase (1-18:1, 2-16:1), nucleus, EC 2.7.1.67
   ATP + 1-phosphatidyl-1D-myo-inositol (1-18:1, 2-16:1) => ADP + H+ + 1-phosphatidyl-1D-myo-inositol 4-phosphate (1-18:1, 2-16:1)  (nucleus)
   Genes: Hanpo2_15090 or Hanpo2_17481
   Evidence: PMID 22345606
   Note: Included by getModelFromHomology

49. PI 4-P 5-kinase (1-18:1, 2-16:1), nucleus, EC 2.7.1.68
   ATP + 1-phosphatidyl-1D-myo-inositol 4-phosphate (1-18:1, 2-16:1) => ADP + H+ + 1-phosphatidyl-1D-myo-inositol 4,5-bisphosphate (1-18:1, 2-16:1)  (nucleus)
   Genes: Hanpo2_45305
   Evidence: PMID 22345606
   Note: Included by getModelFromHomology

50. PI 4,5-P2 phospholipase C (1-18:1, 2-16:1), nucleus, EC 3.1.4.11
   H2O + 1-phosphatidyl-1D-myo-inositol 4,5-bisphosphate (1-18:1, 2-16:1) => 1D-myo-inositol 1,4,5-trisphosphate + H+ + diglyceride (1-18:1, 2-16:1)  (nucleus)
   Genes: Hanpo2_101240
   Evidence: PMID 17382260
   Note: Included by getModelFromHomology

51. phosphatidylinositol 4-kinase (1-16:0, 2-18:1), nucleus, EC 2.7.1.67
   ATP + 1-phosphatidyl-1D-myo-inositol (1-16:0, 2-18:1) => ADP + H+ + 1-phosphatidyl-1D-myo-inositol 4-phosphate (1-16:0, 2-18:1)  (nucleus)
   Genes: Hanpo2_15090 or Hanpo2_17481
   Evidence: PMID 22345606
   Note: Included by getModelFromHomology

52. PI 4-P 5-kinase (1-16:0, 2-18:1), nucleus, EC 2.7.1.68
   ATP + 1-phosphatidyl-1D-myo-inositol 4-phosphate (1-16:0, 2-18:1) => ADP + H+ + 1-phosphatidyl-1D-myo-inositol 4,5-bisphosphate (1-16:0, 2-18:1)  (nucleus)
   Genes: Hanpo2_45305
   Evidence: PMID 22345606
   Note: Included by getModelFromHomology

53. PI 4,5-P2 phospholipase C (1-16:0, 2-18:1), nucleus, EC 3.1.4.11
   H2O + 1-phosphatidyl-1D-myo-inositol 4,5-bisphosphate (1-16:0, 2-18:1) => 1D-myo-inositol 1,4,5-trisphosphate + H+ + diglyceride (1-16:0, 2-18:1)  (nucleus)
   Genes: Hanpo2_101240
   Evidence: PMID 17382260
   Note: Included by getModelFromHomology

54. phosphatidylinositol 4-kinase (1-16:1, 2-18:1), nucleus, EC 2.7.1.67
   ATP + 1-phosphatidyl-1D-myo-inositol (1-16:1, 2-18:1) => ADP + H+ + 1-phosphatidyl-1D-myo-inositol 4-phosphate (1-16:1, 2-18:1)  (nucleus)
   Genes: Hanpo2_15090 or Hanpo2_17481
   Evidence: PMID 22345606
   Note: Included by getModelFromHomology

55. PI 4-P 5-kinase (1-16:1, 2-18:1), nucleus, EC 2.7.1.68
   ATP + 1-phosphatidyl-1D-myo-inositol 4-phosphate (1-16:1, 2-18:1) => ADP + H+ + 1-phosphatidyl-1D-myo-inositol 4,5-bisphosphate (1-16:1, 2-18:1)  (nucleus)
   Genes: Hanpo2_45305
   Evidence: PMID 22345606
   Note: Included by getModelFromHomology

56. PI 4,5-P2 phospholipase C (1-16:1, 2-18:1), nucleus, EC 3.1.4.11
   H2O + 1-phosphatidyl-1D-myo-inositol 4,5-bisphosphate (1-16:1, 2-18:1) => 1D-myo-inositol 1,4,5-trisphosphate + H+ + diglyceride (1-16:1, 2-18:1)  (nucleus)
   Genes: Hanpo2_101240
   Evidence: PMID 17382260
   Note: Included by getModelFromHomology

57. phosphatidylinositol 4-kinase (1-18:0, 2-18:1), nucleus, EC 2.7.1.67
   ATP + 1-phosphatidyl-1D-myo-inositol (1-18:0, 2-18:1) => ADP + H+ + 1-phosphatidyl-1D-myo-inositol 4-phosphate (1-18:0, 2-18:1)  (nucleus)
   Genes: Hanpo2_15090 or Hanpo2_17481
   Evidence: PMID 22345606
   Note: Included by getModelFromHomology

58. PI 4-P 5-kinase (1-18:0, 2-18:1), nucleus, EC 2.7.1.68
   ATP + 1-phosphatidyl-1D-myo-inositol 4-phosphate (1-18:0, 2-18:1) => ADP + H+ + 1-phosphatidyl-1D-myo-inositol 4,5-bisphosphate (1-18:0, 2-18:1)  (nucleus)
   Genes: Hanpo2_45305
   Evidence: PMID 22345606
   Note: Included by getModelFromHomology

59. PI 4,5-P2 phospholipase C (1-18:0, 2-18:1), nucleus, EC 3.1.4.11
   H2O + 1-phosphatidyl-1D-myo-inositol 4,5-bisphosphate (1-18:0, 2-18:1) => 1D-myo-inositol 1,4,5-trisphosphate + H+ + diglyceride (1-18:0, 2-18:1)  (nucleus)
   Genes: Hanpo2_101240
   Evidence: PMID 17382260
   Note: Included by getModelFromHomology

60. phosphatidylinositol 4-kinase (1-18:1, 2-18:1), nucleus, EC 2.7.1.67
   ATP + 1-phosphatidyl-1D-myo-inositol (1-18:1, 2-18:1) => ADP + H+ + 1-phosphatidyl-1D-myo-inositol 4-phosphate (1-18:1, 2-18:1)  (nucleus)
   Genes: Hanpo2_15090 or Hanpo2_17481
   Evidence: PMID 22345606
   Note: Included by getModelFromHomology

61. PI 4-P 5-kinase (1-18:1, 2-18:1), nucleus, EC 2.7.1.68
   ATP + 1-phosphatidyl-1D-myo-inositol 4-phosphate (1-18:1, 2-18:1) => ADP + H+ + 1-phosphatidyl-1D-myo-inositol 4,5-bisphosphate (1-18:1, 2-18:1)  (nucleus)
   Genes: Hanpo2_45305
   Evidence: PMID 22345606
   Note: Included by getModelFromHomology

62. PI 4,5-P2 phospholipase C (1-18:1, 2-18:1), nucleus, EC 3.1.4.11
   H2O + 1-phosphatidyl-1D-myo-inositol 4,5-bisphosphate (1-18:1, 2-18:1) => 1D-myo-inositol 1,4,5-trisphosphate + H+ + diglyceride (1-18:1, 2-18:1)  (nucleus)
   Genes: Hanpo2_101240
   Evidence: PMID 17382260
   Note: Included by getModelFromHomology

63. PI 3-P 5-kinase (1-16:0, 2-16:1), vacuolar membrane, EC 2.7.1.150
   ATP + 1-phosphatidyl-1D-myo-inositol 3-phosphate (1-16:0, 2-16:1) => H+ + ADP + 1-phosphatidyl-1D-myo-inositol 3,5-bisphosphate (1-16:0, 2-16:1)  (vacuolar membrane)
   Genes: Hanpo2_14446
   Evidence: PMID 22345606
   Note: Included by getModelFromHomology

64. PI 3-P 5-kinase (1-16:1, 2-16:1), vacuolar membrane, EC 2.7.1.150
   ATP + 1-phosphatidyl-1D-myo-inositol 3-phosphate (1-16:1, 2-16:1) => H+ + ADP + 1-phosphatidyl-1D-myo-inositol 3,5-bisphosphate (1-16:1, 2-16:1)  (vacuolar membrane)
   Genes: Hanpo2_14446
   Evidence: PMID 22345606
   Note: Included by getModelFromHomology

65. PI 3-P 5-kinase (1-18:0, 2-16:1), vacuolar membrane, EC 2.7.1.150
   ATP + 1-phosphatidyl-1D-myo-inositol 3-phosphate (1-18:0, 2-16:1) => H+ + ADP + 1-phosphatidyl-1D-myo-inositol 3,5-bisphosphate (1-18:0, 2-16:1)  (vacuolar membrane)
   Genes: Hanpo2_14446
   Evidence: PMID 22345606
   Note: Included by getModelFromHomology

66. PI 3-P 5-kinase (1-18:1, 2-16:1), vacuolar membrane, EC 2.7.1.150
   ATP + 1-phosphatidyl-1D-myo-inositol 3-phosphate (1-18:1, 2-16:1) => H+ + ADP + 1-phosphatidyl-1D-myo-inositol 3,5-bisphosphate (1-18:1, 2-16:1)  (vacuolar membrane)
   Genes: Hanpo2_14446
   Evidence: PMID 22345606
   Note: Included by getModelFromHomology

67. PI 3-P 5-kinase (1-16:0, 2-18:1), vacuolar membrane, EC 2.7.1.150
   ATP + 1-phosphatidyl-1D-myo-inositol 3-phosphate (1-16:0, 2-18:1) => H+ + ADP + 1-phosphatidyl-1D-myo-inositol 3,5-bisphosphate (1-16:0, 2-18:1)  (vacuolar membrane)
   Genes: Hanpo2_14446
   Evidence: PMID 22345606
   Note: Included by getModelFromHomology

68. PI 3-P 5-kinase (1-16:1, 2-18:1), vacuolar membrane, EC 2.7.1.150
   ATP + 1-phosphatidyl-1D-myo-inositol 3-phosphate (1-16:1, 2-18:1) => H+ + ADP + 1-phosphatidyl-1D-myo-inositol 3,5-bisphosphate (1-16:1, 2-18:1)  (vacuolar membrane)
   Genes: Hanpo2_14446
   Evidence: PMID 22345606
   Note: Included by getModelFromHomology

69. PI 3-P 5-kinase (1-18:0, 2-18:1), vacuolar membrane, EC 2.7.1.150
   ATP + 1-phosphatidyl-1D-myo-inositol 3-phosphate (1-18:0, 2-18:1) => H+ + ADP + 1-phosphatidyl-1D-myo-inositol 3,5-bisphosphate (1-18:0, 2-18:1)  (vacuolar membrane)
   Genes: Hanpo2_14446
   Evidence: PMID 22345606
   Note: Included by getModelFromHomology

70. PI 3-P 5-kinase (1-18:1, 2-18:1), vacuolar membrane, EC 2.7.1.150
   ATP + 1-phosphatidyl-1D-myo-inositol 3-phosphate (1-18:1, 2-18:1) => H+ + ADP + 1-phosphatidyl-1D-myo-inositol 3,5-bisphosphate (1-18:1, 2-18:1)  (vacuolar membrane)
   Genes: Hanpo2_14446
   Evidence: PMID 22345606
   Note: Included by getModelFromHomology

71. PI 4,5-P2 phospholipase C (1-16:0, 2-16:1), cytoplasm, EC 3.1.4.11
   H2O + 1-phosphatidyl-1D-myo-inositol 4,5-bisphosphate (1-16:0, 2-16:1) => H+ + diglyceride (1-16:0, 2-16:1) + 1D-myo-inositol 1,4,5-trisphosphate  (cytoplasm)
   Genes: Hanpo2_101240
   Evidence: PMID 17382260
   Note: Included by getModelFromHomology

72. PI 4,5-P2 phospholipase C (1-16:1, 2-16:1), cytoplasm, EC 3.1.4.11
   H2O + 1-phosphatidyl-1D-myo-inositol 4,5-bisphosphate (1-16:1, 2-16:1) => H+ + 1D-myo-inositol 1,4,5-trisphosphate + diglyceride (1-16:1, 2-16:1)  (cytoplasm)
   Genes: Hanpo2_101240
   Evidence: PMID 17382260
   Note: Included by getModelFromHomology

73. PI 4,5-P2 phospholipase C (1-18:0, 2-16:1), cytoplasm, EC 3.1.4.11
   H2O + 1-phosphatidyl-1D-myo-inositol 4,5-bisphosphate (1-18:0, 2-16:1) => H+ + 1D-myo-inositol 1,4,5-trisphosphate + diglyceride (1-18:0, 2-16:1)  (cytoplasm)
   Genes: Hanpo2_101240
   Evidence: PMID 17382260
   Note: Included by getModelFromHomology

74. PI 4,5-P2 phospholipase C (1-18:1, 2-16:1), cytoplasm, EC 3.1.4.11
   H2O + 1-phosphatidyl-1D-myo-inositol 4,5-bisphosphate (1-18:1, 2-16:1) => H+ + 1D-myo-inositol 1,4,5-trisphosphate + diglyceride (1-18:1, 2-16:1)  (cytoplasm)
   Genes: Hanpo2_101240
   Evidence: PMID 17382260
   Note: Included by getModelFromHomology

75. PI 4,5-P2 phospholipase C (1-16:0, 2-18:1), cytoplasm, EC 3.1.4.11
   H2O + 1-phosphatidyl-1D-myo-inositol 4,5-bisphosphate (1-16:0, 2-18:1) => H+ + 1D-myo-inositol 1,4,5-trisphosphate + diglyceride (1-16:0, 2-18:1)  (cytoplasm)
   Genes: Hanpo2_101240
   Evidence: PMID 17382260
   Note: Included by getModelFromHomology

76. PI 4,5-P2 phospholipase C (1-16:1, 2-18:1), cytoplasm, EC 3.1.4.11
   H2O + 1-phosphatidyl-1D-myo-inositol 4,5-bisphosphate (1-16:1, 2-18:1) => H+ + 1D-myo-inositol 1,4,5-trisphosphate + diglyceride (1-16:1, 2-18:1)  (cytoplasm)
   Genes: Hanpo2_101240
   Evidence: PMID 17382260
   Note: Included by getModelFromHomology

77. PI 4,5-P2 phospholipase C (1-18:0, 2-18:1), cytoplasm, EC 3.1.4.11
   H2O + 1-phosphatidyl-1D-myo-inositol 4,5-bisphosphate (1-18:0, 2-18:1) => H+ + 1D-myo-inositol 1,4,5-trisphosphate + diglyceride (1-18:0, 2-18:1)  (cytoplasm)
   Genes: Hanpo2_101240
   Evidence: PMID 17382260
   Note: Included by getModelFromHomology

78. PI 4,5-P2 phospholipase C (1-18:1, 2-18:1), cytoplasm, EC 3.1.4.11
   H2O + 1-phosphatidyl-1D-myo-inositol 4,5-bisphosphate (1-18:1, 2-18:1) => H+ + 1D-myo-inositol 1,4,5-trisphosphate + diglyceride (1-18:1, 2-18:1)  (cytoplasm)
   Genes: Hanpo2_101240
   Evidence: PMID 17382260
   Note: Included by getModelFromHomology

79. PI 3-P phosphatase (1-16:0, 2-16:1), ER membrane, EC 3.1.3.-
   H2O + 1-phosphatidyl-1D-myo-inositol 3-phosphate (1-16:0, 2-16:1) => phosphate + 1-phosphatidyl-1D-myo-inositol (1-16:0, 2-16:1)  (endoplasmic reticulum membrane)
   Genes: Hanpo2_82309
   Evidence: PMID 22345606
   Note: Included by getModelFromHomology

80. PI 3-P phosphatase (1-16:1, 2-16:1), ER membrane, EC 3.1.3.-
   H2O + 1-phosphatidyl-1D-myo-inositol 3-phosphate (1-16:1, 2-16:1) => phosphate + 1-phosphatidyl-1D-myo-inositol (1-16:1, 2-16:1)  (endoplasmic reticulum membrane)
   Genes: Hanpo2_82309
   Evidence: PMID 22345606
   Note: Included by getModelFromHomology

81. PI 3-P phosphatase (1-18:0, 2-16:1), ER membrane, EC 3.1.3.-
   H2O + 1-phosphatidyl-1D-myo-inositol 3-phosphate (1-18:0, 2-16:1) => phosphate + 1-phosphatidyl-1D-myo-inositol (1-18:0, 2-16:1)  (endoplasmic reticulum membrane)
   Genes: Hanpo2_82309
   Evidence: PMID 22345606
   Note: Included by getModelFromHomology

82. PI 3-P phosphatase (1-18:1, 2-16:1), ER membrane, EC 3.1.3.-
   H2O + 1-phosphatidyl-1D-myo-inositol 3-phosphate (1-18:1, 2-16:1) => phosphate + 1-phosphatidyl-1D-myo-inositol (1-18:1, 2-16:1)  (endoplasmic reticulum membrane)
   Genes: Hanpo2_82309
   Evidence: PMID 22345606
   Note: Included by getModelFromHomology

83. PI 3-P phosphatase (1-16:0, 2-18:1), ER membrane, EC 3.1.3.-
   H2O + 1-phosphatidyl-1D-myo-inositol 3-phosphate (1-16:0, 2-18:1) => phosphate + 1-phosphatidyl-1D-myo-inositol (1-16:0, 2-18:1)  (endoplasmic reticulum membrane)
   Genes: Hanpo2_82309
   Evidence: PMID 22345606
   Note: Included by getModelFromHomology

84. PI 3-P phosphatase (1-16:1, 2-18:1), ER membrane, EC 3.1.3.-
   H2O + 1-phosphatidyl-1D-myo-inositol 3-phosphate (1-16:1, 2-18:1) => phosphate + 1-phosphatidyl-1D-myo-inositol (1-16:1, 2-18:1)  (endoplasmic reticulum membrane)
   Genes: Hanpo2_82309
   Evidence: PMID 22345606
   Note: Included by getModelFromHomology

85. PI 3-P phosphatase (1-18:0, 2-18:1), ER membrane, EC 3.1.3.-
   H2O + 1-phosphatidyl-1D-myo-inositol 3-phosphate (1-18:0, 2-18:1) => phosphate + 1-phosphatidyl-1D-myo-inositol (1-18:0, 2-18:1)  (endoplasmic reticulum membrane)
   Genes: Hanpo2_82309
   Evidence: PMID 22345606
   Note: Included by getModelFromHomology

86. PI 3-P phosphatase (1-18:1, 2-18:1), ER membrane, EC 3.1.3.-
   H2O + 1-phosphatidyl-1D-myo-inositol 3-phosphate (1-18:1, 2-18:1) => phosphate + 1-phosphatidyl-1D-myo-inositol (1-18:1, 2-18:1)  (endoplasmic reticulum membrane)
   Genes: Hanpo2_82309
   Evidence: PMID 22345606
   Note: Included by getModelFromHomology

87. PI 3-P phosphatase (1-16:0, 2-16:1), Golgi membrane, EC 3.1.3.-
   H2O + 1-phosphatidyl-1D-myo-inositol 3-phosphate (1-16:0, 2-16:1) => phosphate + 1-phosphatidyl-1D-myo-inositol (1-16:0, 2-16:1)  (Golgi membrane)
   Genes: Hanpo2_82309
   Evidence: PMID 22345606
   Note: Included by getModelFromHomology

88. phosphatidylinositol 4-kinase (1-16:0, 2-16:1), Golgi membrane, EC 2.7.1.67
   1-phosphatidyl-1D-myo-inositol (1-16:0, 2-16:1) + ATP => H+ + ADP + 1-phosphatidyl-1D-myo-inositol 4-phosphate (1-16:0, 2-16:1)  (Golgi membrane)
   Genes: (Hanpo2_101073 and Hanpo2_15090) or Hanpo2_15090 or Hanpo2_17481
   Evidence: PMID 22345606
   Note: Included by getModelFromHomology

89. PI 4-P phosphatase (1-16:0, 2-16:1), Golgi membrane, EC 3.1.3.-
   H2O + 1-phosphatidyl-1D-myo-inositol 4-phosphate (1-16:0, 2-16:1) => phosphate + 1-phosphatidyl-1D-myo-inositol (1-16:0, 2-16:1)  (Golgi membrane)
   Genes: Hanpo2_82309
   Evidence: PMID 22345606
   Note: Included by getModelFromHomology

90. PI 3-P phosphatase (1-16:1, 2-16:1), Golgi membrane, EC 3.1.3.-
   H2O + 1-phosphatidyl-1D-myo-inositol 3-phosphate (1-16:1, 2-16:1) => phosphate + 1-phosphatidyl-1D-myo-inositol (1-16:1, 2-16:1)  (Golgi membrane)
   Genes: Hanpo2_82309
   Evidence: PMID 22345606
   Note: Included by getModelFromHomology

91. phosphatidylinositol 4-kinase (1-16:1, 2-16:1), Golgi membrane, EC 2.7.1.67
   ATP + 1-phosphatidyl-1D-myo-inositol (1-16:1, 2-16:1) => H+ + ADP + 1-phosphatidyl-1D-myo-inositol 4-phosphate (1-16:1, 2-16:1)  (Golgi membrane)
   Genes: (Hanpo2_101073 and Hanpo2_15090) or Hanpo2_15090 or Hanpo2_17481
   Evidence: PMID 22345606
   Note: Included by getModelFromHomology

92. PI 4-P phosphatase (1-16:1, 2-16:1), Golgi membrane, EC 3.1.3.-
   H2O + 1-phosphatidyl-1D-myo-inositol 4-phosphate (1-16:1, 2-16:1) => phosphate + 1-phosphatidyl-1D-myo-inositol (1-16:1, 2-16:1)  (Golgi membrane)
   Genes: Hanpo2_82309
   Evidence: PMID 22345606
   Note: Included by getModelFromHomology

93. PI 3-P phosphatase (1-18:0, 2-16:1), Golgi membrane, EC 3.1.3.-
   H2O + 1-phosphatidyl-1D-myo-inositol 3-phosphate (1-18:0, 2-16:1) => phosphate + 1-phosphatidyl-1D-myo-inositol (1-18:0, 2-16:1)  (Golgi membrane)
   Genes: Hanpo2_82309
   Evidence: PMID 22345606
   Note: Included by getModelFromHomology

94. phosphatidylinositol 4-kinase (1-18:0, 2-16:1), Golgi membrane, EC 2.7.1.67
   ATP + 1-phosphatidyl-1D-myo-inositol (1-18:0, 2-16:1) => H+ + ADP + 1-phosphatidyl-1D-myo-inositol 4-phosphate (1-18:0, 2-16:1)  (Golgi membrane)
   Genes: (Hanpo2_101073 and Hanpo2_15090) or Hanpo2_15090 or Hanpo2_17481
   Evidence: PMID 22345606
   Note: Included by getModelFromHomology

95. PI 4-P phosphatase (1-18:0, 2-16:1), Golgi membrane, EC 3.1.3.-
   H2O + 1-phosphatidyl-1D-myo-inositol 4-phosphate (1-18:0, 2-16:1) => phosphate + 1-phosphatidyl-1D-myo-inositol (1-18:0, 2-16:1)  (Golgi membrane)
   Genes: Hanpo2_82309
   Evidence: PMID 22345606
   Note: Included by getModelFromHomology

96. PI 3-P phosphatase (1-18:1, 2-16:1), Golgi membrane, EC 3.1.3.-
   H2O + 1-phosphatidyl-1D-myo-inositol 3-phosphate (1-18:1, 2-16:1) => phosphate + 1-phosphatidyl-1D-myo-inositol (1-18:1, 2-16:1)  (Golgi membrane)
   Genes: Hanpo2_82309
   Evidence: PMID 22345606
   Note: Included by getModelFromHomology

97. phosphatidylinositol 4-kinase (1-18:1, 2-16:1), Golgi membrane, EC 2.7.1.67
   ATP + 1-phosphatidyl-1D-myo-inositol (1-18:1, 2-16:1) => H+ + ADP + 1-phosphatidyl-1D-myo-inositol 4-phosphate (1-18:1, 2-16:1)  (Golgi membrane)
   Genes: (Hanpo2_101073 and Hanpo2_15090) or Hanpo2_15090 or Hanpo2_17481
   Evidence: PMID 22345606
   Note: Included by getModelFromHomology

98. PI 4-P phosphatase (1-18:1, 2-16:1), Golgi membrane, EC 3.1.3.-
   H2O + 1-phosphatidyl-1D-myo-inositol 4-phosphate (1-18:1, 2-16:1) => phosphate + 1-phosphatidyl-1D-myo-inositol (1-18:1, 2-16:1)  (Golgi membrane)
   Genes: Hanpo2_82309
   Evidence: PMID 22345606
   Note: Included by getModelFromHomology

99. PI 3-P phosphatase (1-16:0, 2-18:1), Golgi membrane, EC 3.1.3.-
   H2O + 1-phosphatidyl-1D-myo-inositol 3-phosphate (1-16:0, 2-18:1) => phosphate + 1-phosphatidyl-1D-myo-inositol (1-16:0, 2-18:1)  (Golgi membrane)
   Genes: Hanpo2_82309
   Evidence: PMID 22345606
   Note: Included by getModelFromHomology

100. phosphatidylinositol 4-kinase (1-16:0, 2-18:1), Golgi membrane, EC 2.7.1.67
   ATP + 1-phosphatidyl-1D-myo-inositol (1-16:0, 2-18:1) => H+ + ADP + 1-phosphatidyl-1D-myo-inositol 4-phosphate (1-16:0, 2-18:1)  (Golgi membrane)
   Genes: (Hanpo2_101073 and Hanpo2_15090) or Hanpo2_15090 or Hanpo2_17481
   Evidence: PMID 22345606
   Note: Included by getModelFromHomology

101. PI 4-P phosphatase (1-16:0, 2-18:1), Golgi membrane, EC 3.1.3.-
   H2O + 1-phosphatidyl-1D-myo-inositol 4-phosphate (1-16:0, 2-18:1) => phosphate + 1-phosphatidyl-1D-myo-inositol (1-16:0, 2-18:1)  (Golgi membrane)
   Genes: Hanpo2_82309
   Evidence: PMID 22345606
   Note: Included by getModelFromHomology

102. PI 3-P phosphatase (1-16:1, 2-18:1), Golgi membrane, EC 3.1.3.-
   H2O + 1-phosphatidyl-1D-myo-inositol 3-phosphate (1-16:1, 2-18:1) => phosphate + 1-phosphatidyl-1D-myo-inositol (1-16:1, 2-18:1)  (Golgi membrane)
   Genes: Hanpo2_82309
   Evidence: PMID 22345606
   Note: Included by getModelFromHomology

103. phosphatidylinositol 4-kinase (1-16:1, 2-18:1), Golgi membrane, EC 2.7.1.67
   ATP + 1-phosphatidyl-1D-myo-inositol (1-16:1, 2-18:1) => H+ + ADP + 1-phosphatidyl-1D-myo-inositol 4-phosphate (1-16:1, 2-18:1)  (Golgi membrane)
   Genes: (Hanpo2_101073 and Hanpo2_15090) or Hanpo2_15090 or Hanpo2_17481
   Evidence: PMID 22345606
   Note: Included by getModelFromHomology

Subsystem: Phosphatidylinositol signaling system